N-acetylmuramate degradation in Orbus hercynius

Class: Amino-sugar metabolism. Proteins placed by automatic annotation (unreviewed entries).

Member: N-acetylmuramic acid 6-phosphate etherase (EC 4.2.1.126). Genes: murQ (DES39_0058, A0A495RHF6)
  N-acetyl-D-muramate 6-phosphate + H2O = N-acetyl-D-glucosamine 6-phosphate + (R)-lactate [RHEA:26410]
